Organism: Bradyrhizobium canariense. Proteins placed by automatic annotation (unreviewed entries).

Sub-pathway: sn-glycerol 3-phosphate from glycerol
Step 1 of 1: glycerol kinase (EC 2.7.1.30). Genes: glpK (SAMN05444158_5824, A0A1H2A250)
  glycerol + ATP = sn-glycerol 3-phosphate + ADP + H(+) [RHEA:21644]

Pathway: glycerol degradation via glycerol kinase pathway (polyol metabolism) in Bradyrhizobium canariense.
